L-ascorbate biosynthesis via UDP-alpha-D-glucuronate pathway in Podarcis muralis

Class: Cofactor biosynthesis. Proteins placed by automatic annotation (unreviewed entries).

Sub-pathway: L-ascorbate from UDP-alpha-D-glucuronate
Step 4 of 4: L-gulonolactone oxidase (EC 1.1.3.8). Genes: LOC114594945 (A0A670HW71)
  L-gulono-1,4-lactone + O2 = L-ascorbate + H2O2 + H(+) [RHEA:32363]
